MMR (Mouse-GEM): Ascorbate and aldarate metabolism
Organism: Mus musculus
15 reactions and 9 genes.

- H2O + lipoyllysine ⇌ lipoic acid + lysine in the cytosol. HMR_6405 (EC 3.1.1.13), encoded by Cel or Lipa.
- ascorbate + lipoic acid ⇌ dehydroascorbic acid + dihydrolipoate in the cytosol. HMR_6394 (EC 1.8.5.-), no gene assigned.
- dehydroascorbic acid + H2O ⇌ hydroxide + monodehydroascorbate in the cytosol. HMR_6393, no gene assigned.
- dehydroascorbic acid + H+ + NADPH → ascorbate + NADP+ in the cytosol. HMR_6396, encoded by Glrx or Glrx2.
- ascorbate + 2 H+ + 2 O2- → dehydroascorbic acid + 2 H2O2 in the cytosol. HMR_8619, no gene assigned.
- dehydroascorbic acid + 2 GSH → ascorbate + GSSG in the cytosol. HMR_8620, no gene assigned.
- dehydroascorbic acid + H2O → 2,3-diketo-L-gulonate in the cytosol. HMR_8621, no gene assigned.
- 2,3-diketo-L-gulonate + H2O → CO2 + L-lyxonate in the cytosol. HMR_8622, no gene assigned.
- 2,3-diketo-L-gulonate + H2O → CO2 + L-xylonate in the cytosol. HMR_8623, no gene assigned.
- 2,3-diketo-L-gulonate + H2O2 → oxalate + threonate in the cytosol. HMR_8624, no gene assigned.
- 2,3-diketo-L-gulonate + H2O → L-erythrulose + oxalate in the cytosol. HMR_8625, no gene assigned.
- D-glucurono-6,3-lactone + H2O ⇌ glucuronate in the cytosol. HMR_8345, no gene assigned.
- D-glucurono-6,3-lactone + H+ + NADPH → L-gulono-1,4-lactone + NADP+ in the cytosol. HMR_8348, no gene assigned.
- H2O + L-gulono-1,4-lactone ⇌ L-gulonate in the cytosol. HMR_8346, no gene assigned.
- D-glucurono-6,3-lactone + 2 H2O + NAD+ → D-glucarate + H+ + NADH in the cytosol. HMR_8349 (EC 1.2.1.3), encoded by Aldh1b1 or Aldh2 or Aldh3a2 or Aldh7a1 or Aldh9a1.

Genes: Glrx, Glrx2, Cel, Lipa, Aldh1b1, Aldh2, Aldh3a2, Aldh7a1, Aldh9a1